One subsystem of AGORA2 Paenibacillus daejeonensis DSM 15491, a genome-scale metabolic model of Paenibacillus daejeonensis DSM 15491, version 2.01: 3 reactions and 5 genes.
Reactions are grouped by the subsystem they have in other AGORA2 strains.

1. 4 hydroxybenzoate carboxy lyase phenol forming
   4-hydroxybenzoate + H+ ⇌ CO2 + Phenol  (cytoplasm)
   Genes: g.29647.CDS.3328

2. 4-Nitrophenyl phosphate phosphohydrolase, EC 3.1.3.1, 3.1.3.2, 3.1.3.41
   4-nitrophenyl phosphate(2-) + H2O → H+ + phosphate + 4-Hydroxynitrobenzene, p-Nitrophenol  (cytoplasm)
   Genes: g.29647.CDS.5791 or g.29647.CDS.3626 or g.29647.CDS.3035

3. Acylamide aminohydrolase, EC 3.5.1.4
   Benzamide + H2O → benzoate + Ammonium  (cytoplasm)
   Genes: g.29647.CDS.4247

Genes: g.29647.CDS.3328, g.29647.CDS.5791, g.29647.CDS.3626, g.29647.CDS.3035, g.29647.CDS.4247

Subsystem: Aminobenzoate degradation